Organism: Musa acuminata
Source: MapMan bin assignment (PLAZA 5.0)

Genes assigned to this bin (2):
- Ma09_g24580
- Ma01_g08390

MapMan bin: Photosynthesis > photophosphorylation > Cytb6/f to PS-I electron carriers > plastocyanin copper-protein (PetE)
Identifier: 1.1.3.1
Parent bin: Photosynthesis > photophosphorylation > Cytb6/f to PS-I electron carriers
